Organism: Aegilops tauschii
Source: MapMan bin assignment (PLAZA 5.0)

Component EPL1 (1):
AET5Gv20438300

Component EAF6 (1):
AET6Gv20691700

Component HAM (1):
AET2Gv20331600

Methylation reader component ING1 (2):
AET4Gv20738300, AET5Gv20901600

MapMan bin: Chromatin organisation > post-translational histone modification > histone acetylation > NuA4 histone acetyltransferase complex > Piccolo module
Identifier: 12.3.1.1.1
Parent bin: Chromatin organisation > post-translational histone modification > histone acetylation > NuA4 histone acetyltransferase complex
Child terms with annotated genes: Chromatin organisation > post-translational histone modification > histone acetylation > NuA4 histone acetyltransferase complex > Piccolo module > component EPL1 (1); Chromatin organisation > post-translational histone modification > histone acetylation > NuA4 histone acetyltransferase complex > Piccolo module > component EAF6 (1); Chromatin organisation > post-translational histone modification > histone acetylation > NuA4 histone acetyltransferase complex > Piccolo module > acetyltransferase component HAM (1); Chromatin organisation > post-translational histone modification > histone acetylation > NuA4 histone acetyltransferase complex > Piccolo module > methylation reader component ING1 (2)
